Organism: Aestuariirhabdus litorea. Proteins placed by automatic annotation (unreviewed entries).

Sub-pathway: L-glutamate 5-semialdehyde from L-glutamate
Step 1 of 2: glutamate 5-kinase (EC 2.7.2.11). Genes: proB (D0544_15565, A0A3P3VLN9)
  L-glutamate + ATP = L-glutamyl 5-phosphate + ADP [RHEA:14877]
Step 2 of 2: glutamate-5-semialdehyde dehydrogenase (EC 1.2.1.41). Genes: proA (D0544_00090, A0A3P3VRY6)
  L-glutamate 5-semialdehyde + phosphate + NADP(+) = L-glutamyl 5-phosphate + NADPH + H(+) [RHEA:19541]

Sub-pathway: L-proline from L-glutamate 5-semialdehyde
Step 1 of 1: pyrroline-5-carboxylate reductase (EC 1.5.1.2). Genes: proC (D0544_12675, A0A3P3VK69)
  L-proline + NADP(+) = (S)-1-pyrroline-5-carboxylate + NADPH + 2 H(+) [RHEA:14109]
  L-proline + NAD(+) = (S)-1-pyrroline-5-carboxylate + NADH + 2 H(+) [RHEA:14105]

Pathway: L-proline biosynthesis (amino-acid biosynthesis) in Aestuariirhabdus litorea.
